Clusters of the STRING functional association network
Organism: Aliivibrio fischeri ES114

Mixed, incl. Protein of unknown function DUF2750, and Isomerase: VF_RS00480, VF_RS03125, VF_RS07290, VF_RS07765, VF_RS15985
Mixed, incl. Regulation of fatty acid metabolic process, and Mismatch repair: yihI, rraB, mutH, syd, yfbV, fadR, yejK, VF_RS08560, yejM, metJ, dam, fabR
Mixed, incl. Regulation of nuclease activity, and Regulation of fatty acid metabolic process: yihI, rraB, syd, yfbV, fadR
Mixed, incl. Pseudouridine synthase, RluC/RluD, and RNA helicase, DEAD-box type, Q motif: yihA, rluA, obgE, yjgA, srmB, rrmJ, rluD, rsmF, rluC, rlmB, rhlE, dbpA, VF_RS15320, RbgA, VF_RS16080
Mixed, incl. Outer membrane protein beta-barrel domain, and Pilin-like: VF_RS08365, VF_RS08370, VF_RS08375, VF_RS08380, qsrP
Mixed, incl. Cytochrome c-like domain, and Copper ion binding: cycA, VF_RS02075, VF_RS02085, yggW, VF_RS02175, yggU, yggT, yggS, yfiH, VF_RS06715, ccoN, ccoO, ccoQ, ccoP, VF_RS06740, VF_RS06745, ccoS, VF_RS06755, fnr, uspE, VF_RS09980, VF_RS10065, VF_RS13155, ccoG, VF_RS15605, msbA, VF_RS15625, VF_RS17295, VF_RS15600
Mixed, incl. Cytochrome c-like domain, and Copper ion binding: cycA, yggW, VF_RS02175, yggU, yggT, yggS, yfiH, VF_RS06715, ccoN, ccoO, ccoQ, ccoP, VF_RS06740, VF_RS06745, ccoS, VF_RS06755, fnr, uspE, VF_RS09980, VF_RS10065, VF_RS13155, ccoG, VF_RS17295
Mixed, incl. Cytochrome c-like domain, and Response to UV: cycA, VF_RS06715, ccoN, ccoO, ccoQ, ccoP, VF_RS06740, VF_RS06745, ccoS, VF_RS06755, fnr, uspE, VF_RS09980, VF_RS10065, VF_RS13155, ccoG, VF_RS17295
Mixed, incl. Respiratory chain, and Haloacid dehalogenase-like hydrolase: VF_RS06715, ccoN, ccoO, ccoQ, ccoP, VF_RS06740, VF_RS06745, ccoS, VF_RS06755, ccoG
Respiratory chain, and 4Fe-4S dicluster domain: ccoN, ccoO, ccoQ, ccoP, ccoG
Pseudouridine synthase, RluC/RluD, and rRNA 2-O-methylation: yihA, rluA, rluC, rlmB, VF_RS16080
Cytochrome c-like domain: cycA, VF_RS09980, VF_RS10065, VF_RS13155, VF_RS17295
Mixed, incl. Alanine racemase, N-terminal, and Anaerobic coproporphyrinogen-III oxidase: yggW, VF_RS02175, yggU, yggT, yggS
Mixed, incl. ATPase-coupled lipid transmembrane transporter activity, and Biological process involved in symbiotic interaction: VF_RS02075, VF_RS15605, msbA, VF_RS15625, VF_RS15600
Mixed, incl. Iron ion transport, and Protein import: VF_RS04990, ybgC, tolQ, tolR, tolA, tolB, pal, ybgF, hmuV, hmuU, hmuT, exbD1, exbB1, tonB1, hutW, huvX, hutZ, hutA, VF_RS14275, fhuC, fhuD, fhuB, iucA, iucB, iucC, iucD, iutA, qmcA, VF_RS14325, VF_RS14330, VF_A0190, VF_RS14435, VF_RS14440, VF_RS14445, VF_RS14450, VF_RS14455, VF_RS14460, VF_RS14465, VF_RS15925, VF_RS17335, VF_RS17340, VF_RS17345, VF_RS17350, VF_RS17355, VF_RS17360, VF_RS17370, VF_RS17375, fhuA, VF_RS17575, vctC, VF_RS17585, vctD, vctP, fecE, fecD, VF_RS18320
Mixed, incl. Iron ion transport, and Biosynthesis of various secondary metabolites - part 3: hmuV, hmuU, hmuT, exbD1, exbB1, tonB1, hutW, huvX, hutZ, hutA, VF_RS14275, fhuC, fhuD, fhuB, iucA, iucB, iucC, iucD, iutA, qmcA, VF_RS14325, VF_RS14330, VF_RS17370, VF_RS17375, fhuA, VF_RS17575, vctC, VF_RS17585, vctD, vctP, fecE, fecD, VF_RS18320
Mixed, incl. Iron import into cell, and Periplasmic binding protein: hmuV, hmuU, hmuT, exbD1, exbB1, tonB1, hutW, huvX, hutZ, hutA, fhuC, fhuD, fhuB, VF_RS17370, VF_RS17375, fhuA, VF_RS17575, vctC, VF_RS17585, vctD, vctP, fecE, fecD, VF_RS18320
Iron import into cell, and Periplasmic binding protein: fhuC, fhuD, fhuB, VF_RS17370, VF_RS17375, fhuA, VF_RS17575, vctC, VF_RS17585, vctD, vctP, fecE, fecD, VF_RS18320
Iron import into cell, and ABC transporter-like, conserved site: fhuC, fhuD, fhuB, VF_RS17370, VF_RS17375
Iron import into cell, and Periplasmic binding protein: VF_RS17575, vctC, VF_RS17585, vctD, vctP
Mixed, incl. TonB, C-terminal, and Biopolymer transport protein ExbD/TolR: hmuV, hmuU, hmuT, exbD1, exbB1, tonB1
Biosynthesis of various secondary metabolites - part 3, and TonB-dependent siderophore receptor: VF_RS14275, iucA, iucB, iucC, iucD, iutA
Mixed, incl. Protein import, and Biopolymer transport protein ExbD/TolR: VF_RS04990, ybgC, tolQ, tolR, tolA, tolB, pal, ybgF, VF_A0190, VF_RS14435, VF_RS14440, VF_RS14445, VF_RS14450, VF_RS14455, VF_RS14460, VF_RS14465, VF_RS15925, VF_RS17335, VF_RS17340, VF_RS17345, VF_RS17350, VF_RS17355, VF_RS17360
Mixed, incl. MotA/TolQ/ExbB proton channel, and Gram-negative bacterial TonB protein: VF_RS14435, VF_RS14440, VF_RS14445, VF_RS14450, VF_RS14455, VF_RS14460, VF_RS14465, VF_RS17335, VF_RS17340, VF_RS17345, VF_RS17350, VF_RS17355, VF_RS17360
Mixed, incl. Gram-negative bacterial TonB protein, and Protein of unknown function (DUF3450): VF_RS14440, VF_RS14445, VF_RS14455, VF_RS14460, VF_RS14465
MotA/TolQ/ExbB proton channel, and Gram-negative bacterial TonB protein: VF_RS17340, VF_RS17345, VF_RS17350, VF_RS17355, VF_RS17360
Mixed, incl. DbpA RNA binding domain   , and FtsJ-like methyltransferase: srmB, rrmJ, rsmF, dbpA, RbgA
Mixed, incl. Bacteriocin transport, and Tetratricopeptide repeat: tolQ, tolR, tolB, pal, ybgF
Concentrative nucleoside transporter, and Asp/Glu racemase: VF_RS05700, VF_RS10720, murI, VF_RS12690, btuB
Mixed, incl. Bacterial extracellular solute-binding protein, and Transport-associated OB, type 2: thiB, thiP, thiQ, feoA, feoB, VF_RS04375, VF_RS06775, bax, VF_RS06785, potA, potB, potC, potD2, potD1, VF_RS11160, VF_RS11165, VF_RS11170, VF_RS18425, VF_RS18915, VF_RS18920, VF_RS18925, VF_RS18930, afuC, VF_RS18940, VF_A1195
Mixed, incl. Polyamine transport, and Binding-protein-dependent transport system inner membrane component: VF_RS06775, bax, VF_RS06785, potA, potB, potC, potD2, potD1, VF_RS18915, VF_RS18920, VF_RS18925, VF_RS18930, afuC, VF_RS18940, VF_A1195
Polyamine transport, and ABC-type polyamine transporter activity: potA, potB, potC, potD2, potD1
Mixed, incl. Metalloenzyme superfamily, and Transport-associated OB, type 2: VF_RS18915, VF_RS18920, VF_RS18925, VF_RS18930, afuC
Thiamine transport, and Iron ion transmembrane transporter activity: thiB, thiP, thiQ, VF_RS11160, VF_RS11165, VF_RS11170, VF_RS18425
Mixed, incl. Biotin-lipoyl like, and Xenobiotic transmembrane transporter activity: VF_RS01440, VF_RS01445, VF_RS01450, VF_RS04580, emrK, emrB, bcr, VF_RS04610, VF_RS05545, VF_RS06025, VF_RS06030, VF_RS06035, VF_RS06040, macB, VF_RS06130, VF_RS06135, VF_RS06140, vexH, VF_RS08175, yafD, yhcB, degS, tolC, VF_RS13170, VF_RS13175, leuL, VF_RS13720, VF_RS13725, VF_RS13730, VF_RS14040, ybhG, ybhF, ybhS, emrD, VF_RS15235, VF_RS15240, VF_RS15245, VF_RS15700, cusC, cusB, cusA, cusF, VF_RS16405, VF_RS16420, VF_RS16425, VF_RS16430, VF_RS16435, VF_RS16440, VF_RS16445, VF_RS17170, VF_RS17175, VF_RS17995, VF_RS18000, VF_RS18995, VF_RS19000, acrF, acrA, ydhC, ydhB
Mixed, incl. RND efflux pump, membrane fusion protein, and Xenobiotic transmembrane transporter activity: VF_RS01440, VF_RS01445, VF_RS01450, VF_RS04580, emrK, emrB, bcr, VF_RS04610, VF_RS06025, VF_RS06030, VF_RS06035, VF_RS06040, macB, VF_RS06130, VF_RS06135, VF_RS06140, vexH, VF_RS08175, yafD, yhcB, degS, tolC, VF_RS13170, VF_RS13175, leuL, VF_RS13720, VF_RS13725, VF_RS13730, emrD, VF_RS15235, VF_RS15240, VF_RS15245, VF_RS15700, cusC, cusB, cusA, cusF, VF_RS17170, VF_RS17175, VF_RS17995, VF_RS18000, VF_RS18995, VF_RS19000, acrF, acrA, ydhC, ydhB
Mixed, incl. Biotin-lipoyl like, and Acriflavin resistance protein: VF_RS04580, emrK, emrB, bcr, VF_RS04610, VF_RS06025, VF_RS06030, VF_RS06035, VF_RS06040, macB, VF_RS06130, VF_RS06135, VF_RS06140, vexH, VF_RS08175, tolC, VF_RS13170, VF_RS13175, VF_RS13720, VF_RS13725, VF_RS13730, emrD, VF_RS15235, VF_RS15240, VF_RS15245, VF_RS17170, VF_RS17175, VF_RS17995, VF_RS18000, VF_RS18995, VF_RS19000, acrF, acrA
RND efflux pump, membrane fusion protein, and Acriflavin resistance protein: VF_RS06025, VF_RS06030, VF_RS06035, VF_RS06040, macB, VF_RS06130, VF_RS06135, VF_RS06140, vexH, VF_RS08175, tolC, VF_RS13170, VF_RS13175, VF_RS13720, VF_RS13725, VF_RS13730, VF_RS15235, VF_RS15240, VF_RS15245, VF_RS17170, VF_RS17175, VF_RS17995, VF_RS18000, acrF, acrA
RND efflux pump, membrane fusion protein, and Acriflavin resistance protein: VF_RS06025, VF_RS06030, VF_RS06035, VF_RS06040, macB, VF_RS06130, VF_RS06135, VF_RS06140, vexH, VF_RS08175, tolC, VF_RS13170, VF_RS13175, VF_RS13720, VF_RS13725, VF_RS13730, VF_RS17995, VF_RS18000, acrF, acrA
RND efflux pump, membrane fusion protein, and Acriflavin resistance protein: VF_RS06130, VF_RS06135, VF_RS06140, vexH, VF_RS08175, tolC, VF_RS13170, VF_RS13175, VF_RS13720, VF_RS13725, VF_RS13730, VF_RS17995, VF_RS18000, acrF, acrA
